AGORA2 Lachnospiraceae nov ERR1022402: Alanine and aspartate metabolism
Organism: Lachnospiraceae nov ERR1022402
6 reactions and 11 genes.
Reactions are grouped by the subsystem they have in other AGORA2 strains.

1. Alanine glyoxylate aminotransferase (irreversible) (AGTi), EC 2.6.1.44
   L-alanine + glyoxylate => Glycine + Pyruvate  (cytoplasm)
   Genes: ERR1022402.contigs.RAST.CDS.378 and unknown gene

2. Alanine Racemase (ALAR), EC 5.1.1.1
   L-alanine <=> D-alanine  (cytoplasm)
   Genes: ERR1022402.contigs.RAST.CDS.336 or ERR1022402.contigs.RAST.CDS.2728 or ERR1022402.contigs.RAST.CDS.337

3. D-alanine--D-alanine ligase (EC 6.3.2.4) (ALAALA)
   2 D-alanine + ATP => ADP + D-Alanyl-D-alanine + proton + hydrogenphosphate  (cytoplasm)

4. Argininosuccinate Synthase (ARGSS), EC 6.3.4.5
   L-aspartate + ATP + L-citrulline => AMP + N(omega)-(L-Arginino)succinate + proton + Diphosphate  (cytoplasm)
   Genes: ERR1022402.contigs.RAST.CDS.599

5. Argininosuccinate Lyase (ARGSL), EC 4.3.2.1
   N(omega)-(L-Arginino)succinate <=> L-arginine + Fumarate  (cytoplasm)
   Genes: ERR1022402.contigs.RAST.CDS.995

6. Aspartate Transaminase (ASPTA), EC 2.6.1.1
   2-Oxoglutarate + L-aspartate <=> L-glutamate + Oxaloacetate  (cytoplasm)
   Genes: ERR1022402.contigs.RAST.CDS.1622 or ERR1022402.contigs.RAST.CDS.299 or ERR1022402.contigs.RAST.CDS.90 or ERR1022402.contigs.RAST.CDS.885 or ERR1022402.contigs.RAST.CDS.1522

Genes: ERR1022402.contigs.RAST.CDS.378, ERR1022402.contigs.RAST.CDS.336, ERR1022402.contigs.RAST.CDS.2728, ERR1022402.contigs.RAST.CDS.337, ERR1022402.contigs.RAST.CDS.995, ERR1022402.contigs.RAST.CDS.599, ERR1022402.contigs.RAST.CDS.1622, ERR1022402.contigs.RAST.CDS.299, ERR1022402.contigs.RAST.CDS.90, ERR1022402.contigs.RAST.CDS.885, ERR1022402.contigs.RAST.CDS.1522